Selenocysteinyl-tRNA(Sec) biosynthesis in Neophocaena asiaeorientalis asiaeorientalis

Class: Aminoacyl-tRNA biosynthesis. Proteins placed by automatic annotation (unreviewed entries).

Sub-pathway: L-seryl-tRNA(Sec) from L-serine and tRNA(Sec)
Step 1 of 1: serine--tRNA ligase (EC 6.1.1.11). Genes: SARS1 (A0A341B4Z9), SARS2 (A0A341DAY9)
  tRNA(Sec) + L-serine + ATP = L-seryl-tRNA(Sec) + AMP + diphosphate + H(+) [RHEA:42580]
  tRNA(Ser) + L-serine + ATP = L-seryl-tRNA(Ser) + AMP + diphosphate + H(+) [RHEA:12292]

Sub-pathway: selenocysteinyl-tRNA(Sec) from L-seryl-tRNA(Sec) (archaeal/eukaryal route)
Step 2 of 2: O-phospho-L-seryl-tRNA(Sec):L-selenocysteinyl-tRNA synthase (EC 2.9.1.2). Genes: SEPSECS (A0A341BGI9)
  O-phospho-L-seryl-tRNA(Sec) + selenophosphate + H2O = L-selenocysteinyl-tRNA(Sec) + 2 phosphate [RHEA:25041]
